Organism: Fistulifera solaris. Proteins placed by automatic annotation (unreviewed entries).

Member: aconitate hydratase (EC 4.2.1.3); 2-methylisocitrate dehydratase (EC 4.2.1.99). Genes: FisN_31Hh083 (A0A1Z5JA47), FisN_31Lh083 (A0A1Z5K6K2)
  citrate = D-threo-isocitrate [RHEA:10336]
  (2S,3R)-3-hydroxybutane-1,2,3-tricarboxylate = 2-methyl-cis-aconitate + H2O [RHEA:17941]

Pathway: propanoate degradation (organic acid metabolism) in Fistulifera solaris.
